AGORA2 Serratia marcescens UCI88: Peptide metabolism
Organism: Serratia marcescens UCI88
18 reactions and 7 genes.

1. Hydrolysis of L-alanyl-L-aspartate (ALAASP1c), EC 3.4.11.23
   L-alanyl-L-aspartate + Water ⇌ L-alanine + L-aspartate  (cytosol)
   Genes: (Serratia_marcescens_UCI88__.RAST.CDS.1308 or Serratia_marcescens_UCI88__.RAST.CDS.3957) or Serratia_marcescens_UCI88__.RAST.CDS.455 or Serratia_marcescens_UCI88__.RAST.CDS.1718 or Serratia_marcescens_UCI88__.RAST.CDS.841 or Serratia_marcescens_UCI88__.RAST.CDS.1502 or Serratia_marcescens_UCI88__.RAST.CDS.3761 or Serratia_marcescens_UCI88__.RAST.CDS.1502

2. Hydrolysis of L-alanyl-L-glutamine (ALAGLN1c), EC 3.4.11.23
   L-alanyl-L-glutamine + Water ⇌ L-alanine + L-glutamine  (cytosol)
   Genes: (Serratia_marcescens_UCI88__.RAST.CDS.3957 or Serratia_marcescens_UCI88__.RAST.CDS.1308) or Serratia_marcescens_UCI88__.RAST.CDS.455 or Serratia_marcescens_UCI88__.RAST.CDS.1718 or Serratia_marcescens_UCI88__.RAST.CDS.841 or Serratia_marcescens_UCI88__.RAST.CDS.1502 or Serratia_marcescens_UCI88__.RAST.CDS.3761 or Serratia_marcescens_UCI88__.RAST.CDS.1502

3. Hydrolysis of L-alanyl-L-glutamate (ALAGLU1c), EC 3.4.11.23
   L-alanyl-L-glutamate + Water ⇌ L-alanine + L-glutamate  (cytosol)
   Genes: (Serratia_marcescens_UCI88__.RAST.CDS.3957 or Serratia_marcescens_UCI88__.RAST.CDS.1308) or Serratia_marcescens_UCI88__.RAST.CDS.455 or Serratia_marcescens_UCI88__.RAST.CDS.1718 or Serratia_marcescens_UCI88__.RAST.CDS.841 or Serratia_marcescens_UCI88__.RAST.CDS.1502 or Serratia_marcescens_UCI88__.RAST.CDS.3761 or Serratia_marcescens_UCI88__.RAST.CDS.1502

4. Hydrolysis of L-alanylglycine (ALAGLY1c), EC 3.4.11.23
   L-alanylglycine + Water ⇌ L-alanine + Glycine  (cytosol)
   Genes: (Serratia_marcescens_UCI88__.RAST.CDS.3957 or Serratia_marcescens_UCI88__.RAST.CDS.1308) or Serratia_marcescens_UCI88__.RAST.CDS.455 or Serratia_marcescens_UCI88__.RAST.CDS.1718 or Serratia_marcescens_UCI88__.RAST.CDS.841 or Serratia_marcescens_UCI88__.RAST.CDS.1502 or Serratia_marcescens_UCI88__.RAST.CDS.3761 or Serratia_marcescens_UCI88__.RAST.CDS.1502

5. Hydrolysis of L-alanyl-L-histidine (ALAHIS1c), EC 3.4.11.23
   L-alanyl-L-histidine + Water ⇌ L-alanine + L-histidine  (cytosol)
   Genes: (Serratia_marcescens_UCI88__.RAST.CDS.1308 or Serratia_marcescens_UCI88__.RAST.CDS.3957) or Serratia_marcescens_UCI88__.RAST.CDS.455 or Serratia_marcescens_UCI88__.RAST.CDS.1718 or Serratia_marcescens_UCI88__.RAST.CDS.841 or Serratia_marcescens_UCI88__.RAST.CDS.1502 or Serratia_marcescens_UCI88__.RAST.CDS.3761 or Serratia_marcescens_UCI88__.RAST.CDS.1502

6. Hydrolysis of L-alanyl-L-leucine (ALALEU1c), EC 3.4.11.23
   L-alanyl-L-leucine + Water ⇌ L-alanine + L-leucine  (cytosol)
   Genes: (Serratia_marcescens_UCI88__.RAST.CDS.3957 or Serratia_marcescens_UCI88__.RAST.CDS.1308) or Serratia_marcescens_UCI88__.RAST.CDS.455 or Serratia_marcescens_UCI88__.RAST.CDS.1718 or Serratia_marcescens_UCI88__.RAST.CDS.841 or Serratia_marcescens_UCI88__.RAST.CDS.1502 or Serratia_marcescens_UCI88__.RAST.CDS.3761 or Serratia_marcescens_UCI88__.RAST.CDS.1502

7. Hydrolysis of L-alanyl-L-threonine (ALATHR1c), EC 3.4.11.23
   L-alanyl-L-threonine + Water ⇌ L-alanine + L-threonine  (cytosol)
   Genes: (Serratia_marcescens_UCI88__.RAST.CDS.1308 or Serratia_marcescens_UCI88__.RAST.CDS.3957) or Serratia_marcescens_UCI88__.RAST.CDS.455 or Serratia_marcescens_UCI88__.RAST.CDS.1718 or Serratia_marcescens_UCI88__.RAST.CDS.841 or Serratia_marcescens_UCI88__.RAST.CDS.1502 or Serratia_marcescens_UCI88__.RAST.CDS.3761 or Serratia_marcescens_UCI88__.RAST.CDS.1502

8. Hydrolysis of L-methionyl-L-alanine (METALA1c), EC 3.4.11.23
   Water + L-methionyl-L-alanine ⇌ L-alanine + L-methionine  (cytosol)
   Genes: (Serratia_marcescens_UCI88__.RAST.CDS.3957 or Serratia_marcescens_UCI88__.RAST.CDS.1308) or Serratia_marcescens_UCI88__.RAST.CDS.455 or Serratia_marcescens_UCI88__.RAST.CDS.1718 or Serratia_marcescens_UCI88__.RAST.CDS.841 or Serratia_marcescens_UCI88__.RAST.CDS.1502 or Serratia_marcescens_UCI88__.RAST.CDS.3761 or Serratia_marcescens_UCI88__.RAST.CDS.1502

9. Hydrolysis of Glycyl-L-methionine (GLYMET1c), EC 3.4.11.23
   Glycyl-L-methionine + Water ⇌ Glycine + L-methionine  (cytosol)
   Genes: (Serratia_marcescens_UCI88__.RAST.CDS.1308 or Serratia_marcescens_UCI88__.RAST.CDS.3957) or Serratia_marcescens_UCI88__.RAST.CDS.455 or Serratia_marcescens_UCI88__.RAST.CDS.1718 or Serratia_marcescens_UCI88__.RAST.CDS.841 or Serratia_marcescens_UCI88__.RAST.CDS.1502 or Serratia_marcescens_UCI88__.RAST.CDS.3761 or Serratia_marcescens_UCI88__.RAST.CDS.1502

10. Hydrolysis of Glycyl-L-asparagine (GLYASN1c), EC 3.4.11.23
   Glycyl-L-asparagine + Water ⇌ L-asparagine + Glycine  (cytosol)
   Genes: (Serratia_marcescens_UCI88__.RAST.CDS.3957 or Serratia_marcescens_UCI88__.RAST.CDS.1308) or Serratia_marcescens_UCI88__.RAST.CDS.455 or Serratia_marcescens_UCI88__.RAST.CDS.1718 or Serratia_marcescens_UCI88__.RAST.CDS.841 or Serratia_marcescens_UCI88__.RAST.CDS.1502 or Serratia_marcescens_UCI88__.RAST.CDS.3761 or Serratia_marcescens_UCI88__.RAST.CDS.1502

11. Hydrolysis of Glycyl-L-aspartate (GLYASP1c), EC 3.4.11.23
   Glycyl-L-aspartate + Water ⇌ L-aspartate + Glycine  (cytosol)
   Genes: (Serratia_marcescens_UCI88__.RAST.CDS.1308 or Serratia_marcescens_UCI88__.RAST.CDS.3957) or Serratia_marcescens_UCI88__.RAST.CDS.455 or Serratia_marcescens_UCI88__.RAST.CDS.1718 or Serratia_marcescens_UCI88__.RAST.CDS.841 or Serratia_marcescens_UCI88__.RAST.CDS.1502 or Serratia_marcescens_UCI88__.RAST.CDS.3761 or Serratia_marcescens_UCI88__.RAST.CDS.1502

12. Hydrolysis of Glycyl-L-glutamine (GLYGLN1c), EC 3.4.11.23
   Glycyl-L-glutamine + Water ⇌ L-glutamine + Glycine  (cytosol)
   Genes: (Serratia_marcescens_UCI88__.RAST.CDS.3957 or Serratia_marcescens_UCI88__.RAST.CDS.1308) or Serratia_marcescens_UCI88__.RAST.CDS.455 or Serratia_marcescens_UCI88__.RAST.CDS.1718 or Serratia_marcescens_UCI88__.RAST.CDS.841 or Serratia_marcescens_UCI88__.RAST.CDS.1502 or Serratia_marcescens_UCI88__.RAST.CDS.3761 or Serratia_marcescens_UCI88__.RAST.CDS.1502

13. Hydrolysis of Glycyl-L-glutamate (GLYGLU1c), EC 3.4.11.23
   Glycyl-L-glutamate + Water ⇌ L-glutamate + Glycine  (cytosol)
   Genes: (Serratia_marcescens_UCI88__.RAST.CDS.3957 or Serratia_marcescens_UCI88__.RAST.CDS.1308) or Serratia_marcescens_UCI88__.RAST.CDS.455 or Serratia_marcescens_UCI88__.RAST.CDS.1718 or Serratia_marcescens_UCI88__.RAST.CDS.841 or Serratia_marcescens_UCI88__.RAST.CDS.1502 or Serratia_marcescens_UCI88__.RAST.CDS.3761 or Serratia_marcescens_UCI88__.RAST.CDS.1502

14. Hydrolysis of Glycylleucine (GLYLEUHYDROc), EC 3.4.11.2
   Glycylleucine + Water ⇌ Glycine + L-leucine  (cytosol)
   Genes: (Serratia_marcescens_UCI88__.RAST.CDS.1308 or Serratia_marcescens_UCI88__.RAST.CDS.3957) or Serratia_marcescens_UCI88__.RAST.CDS.455 or Serratia_marcescens_UCI88__.RAST.CDS.1718 or Serratia_marcescens_UCI88__.RAST.CDS.841 or Serratia_marcescens_UCI88__.RAST.CDS.1502 or Serratia_marcescens_UCI88__.RAST.CDS.3761 or Serratia_marcescens_UCI88__.RAST.CDS.1502

15. Hydrolysis of Glycylphenylalanine (GLYPHEHYc), EC 3.4.11.2
   Glycylphenylalanine + Water ⇌ Glycine + L-phenylalanine  (cytosol)
   Genes: (Serratia_marcescens_UCI88__.RAST.CDS.1308 or Serratia_marcescens_UCI88__.RAST.CDS.3957) or Serratia_marcescens_UCI88__.RAST.CDS.455 or Serratia_marcescens_UCI88__.RAST.CDS.1718 or Serratia_marcescens_UCI88__.RAST.CDS.841 or Serratia_marcescens_UCI88__.RAST.CDS.1502 or Serratia_marcescens_UCI88__.RAST.CDS.3761 or Serratia_marcescens_UCI88__.RAST.CDS.1502

16. Hydrolysis of Prolylglycine (GLYPROPRO1c), EC 3.4.13.18
   Glycylproline + Water ⇌ Glycine + L-proline  (cytosol)
   Genes: (Serratia_marcescens_UCI88__.RAST.CDS.1308 or Serratia_marcescens_UCI88__.RAST.CDS.3957) or Serratia_marcescens_UCI88__.RAST.CDS.455 or Serratia_marcescens_UCI88__.RAST.CDS.1718 or Serratia_marcescens_UCI88__.RAST.CDS.841 or Serratia_marcescens_UCI88__.RAST.CDS.1502 or Serratia_marcescens_UCI88__.RAST.CDS.3761 or Serratia_marcescens_UCI88__.RAST.CDS.1502

17. Hydrolysis of Glycyl-L-tyrosine (GLYTYR1c), EC 3.4.11.23
   Glycyl-L-tyrosine + Water ⇌ Glycine + L-tyrosine  (cytosol)
   Genes: (Serratia_marcescens_UCI88__.RAST.CDS.1308 or Serratia_marcescens_UCI88__.RAST.CDS.3957) or Serratia_marcescens_UCI88__.RAST.CDS.455 or Serratia_marcescens_UCI88__.RAST.CDS.1718 or Serratia_marcescens_UCI88__.RAST.CDS.841 or Serratia_marcescens_UCI88__.RAST.CDS.1502 or Serratia_marcescens_UCI88__.RAST.CDS.3761 or Serratia_marcescens_UCI88__.RAST.CDS.1502

18. Gly-Cys aminopeptidase (AMPTASEGC)
   Gly-Cys + Water → L-cysteine + Glycine  (cytosol)
   Genes: (Serratia_marcescens_UCI88__.RAST.CDS.3957 or Serratia_marcescens_UCI88__.RAST.CDS.1308) or Serratia_marcescens_UCI88__.RAST.CDS.455 or Serratia_marcescens_UCI88__.RAST.CDS.1718 or Serratia_marcescens_UCI88__.RAST.CDS.841 or Serratia_marcescens_UCI88__.RAST.CDS.1502 or Serratia_marcescens_UCI88__.RAST.CDS.3761 or Serratia_marcescens_UCI88__.RAST.CDS.1502

Genes: Serratia_marcescens_UCI88__.RAST.CDS.1308, Serratia_marcescens_UCI88__.RAST.CDS.3957, Serratia_marcescens_UCI88__.RAST.CDS.455, Serratia_marcescens_UCI88__.RAST.CDS.1718, Serratia_marcescens_UCI88__.RAST.CDS.841, Serratia_marcescens_UCI88__.RAST.CDS.1502, Serratia_marcescens_UCI88__.RAST.CDS.3761